L-tryptophan degradation via kynurenine pathway in Paraburkholderia lycopersici

Class: Amino-acid degradation. Proteins placed by automatic annotation (unreviewed entries).

Sub-pathway: L-kynurenine from L-tryptophan
Step 1 of 2: tryptophan 2,3-dioxygenase (EC 1.13.11.11). Genes: kynA (SAMN05421548_10188, A0A1G6GP43)
  L-tryptophan + O2 = N-formyl-L-kynurenine [RHEA:24536]
Step 2 of 2: arylformamidase (EC 3.5.1.9). Genes: kynB (SAMN05421548_10186, A0A1G6GLT0)
  N-formyl-L-kynurenine + H2O = L-kynurenine + formate + H(+) [RHEA:13009]
